AGORA2 Roseburia inulinivorans ERR1022345: Purine catabolism
Organism: Roseburia inulinivorans ERR1022345
9 reactions and 6 genes.

- 5-amino-1-(5-phospho-D-ribosyl)imidazole-4-carboxylate + proton -> 5-amino-1-(5-phospho-D-ribosyl)imidazole + Carbon dioxide in the cytosol. 5aizc decarboxylase (EC 4.1.1.21), encoded by (unknown gene and ERR1022345.contigs.RAST.CDS.3602) or ERR1022345.contigs.RAST.CDS.3602. MetaNetX MNXR81638.
- Adenosine + Water + proton -> Inosine + Ammonium in the cytosol. Adenosine Deaminase (EC 3.5.4.4), encoded by ERR1022345.contigs.RAST.CDS.2543. Rhea 24411; KEGG R01560; MetaNetX MNXR95432.
- Inosine + hydrogenphosphate <-> Hypoxanthine + alpha-D-Ribose 1-phosphate in the cytosol. Purine-Nucleoside Phosphorylase (Inosine) (EC 2.4.2.1, 2.4.2.15), encoded by ERR1022345.contigs.RAST.CDS.2075. Rhea 27649; KEGG R01863; MetaNetX MNXR103347.
- Deoxyinosine + hydrogenphosphate <-> 2-Deoxy-D-ribose 1-phosphate + Hypoxanthine in the cytosol. Purine-Nucleoside Phosphorylase (Deoxyinosine) (EC 2.4.2.1, 2.4.2.4), encoded by ERR1022345.contigs.RAST.CDS.2075. Rhea 27753; KEGG R02748; MetaNetX MNXR103348.
- 2-deoxyadenosine + hydrogenphosphate <-> 2-Deoxy-D-ribose 1-phosphate + Adenine in the cytosol. Purine-Nucleoside Phosphorylase (Deoxyadenosine) (EC 2.4.2.1), encoded by ERR1022345.contigs.RAST.CDS.2075. Rhea 27745; KEGG R02557; MetaNetX MNXR103344.
- Deoxyguanosine + hydrogenphosphate <-> 2-Deoxy-D-ribose 1-phosphate + Guanine in the cytosol. Purine-Nucleoside Phosphorylase (Deoxyguanosine) (EC 2.4.2.1, 2.4.2.4), encoded by ERR1022345.contigs.RAST.CDS.2075. Rhea 27741; KEGG R01969; MetaNetX MNXR103346.
- Guanosine + hydrogenphosphate <-> Guanine + alpha-D-Ribose 1-phosphate in the cytosol. Purine-Nucleoside Phosphorylase (Guanosine) (EC 2.4.2.1, 2.4.2.15), encoded by ERR1022345.contigs.RAST.CDS.2075. Rhea 13236; KEGG R02147; MetaNetX MNXR103345.
- Water + IMP -> Inosine + hydrogenphosphate in the cytosol. 5-Nucleotidase (IMP) (EC 3.1.3.5, 3.1.3.99), encoded by ERR1022345.contigs.RAST.CDS.1201. Rhea 27721; KEGG R01126; MetaNetX MNXR102030.
- Diphosphate + Xanthosine 5-phosphate <-> 5-Phospho-alpha-D-ribose 1-diphosphate + Xanthine in the cytosol. Xanthine phosphoribosyltransferase, reversible (EC 2.4.2.22, 2.4.2.8), encoded by ERR1022345.contigs.RAST.CDS.1366 or ERR1022345.contigs.RAST.CDS.2429. MetaNetX MNXR70076.